# Pertussis - Herbaspirillum huttiense
KEGG pathway hhf05133
Organism: Herbaspirillum huttiense (Prokaryotes > Bacteria > Betaproteobacteria > Herbaspirillum)
Genes are placed on KEGG's reference pathway by orthology. The organism may not use every step.
Only part of this genome's gene assignments is listed here.
Class: Human Diseases > Infectious disease: bacterial

Pertussis, also known as whooping cough, is an acute respiratory infectious disease caused by a bacteria called Bordetella Pertussis. The characteristic symptoms are paroxysmal cough, inspiratory wheezing and post-tussive vomiting. Following the inhalation of respiratory secretions from an infected individual, bacteria enter the upper respiratory tract and adhere to epithelial cells. Several adhesion factors have been implicated: the filamentous hemagglutinin (FHA), fimbriae, and pertactin (Prn). Pertussis toxin (Ptx) and adenylate cyclase toxin (ACT) have been identified so far as major protein toxins of B. pertussis. PTX is a hexameric AB5-type exotoxin. Catalytic A subunit catalyzes the ADP-ribosylation of the Gi subunits of the heterotrimeric G protein, then inhibits multiple downstream pathways. ACT is able to penetrate the cytoplasmic membrane of host cells and becomes activated through the cleavage and the binding of calmodulin (CaM). Activated ACT converts ATP to cyclic AMP and subverts cellular signaling pathways.

[Interactions and regulation (reference wiring, genes placed by orthology)]
Key: -> activation, -| inhibition, => induced expression, =| repressed expression, --- binding, -+- dissociation, ..> indirect effect, -/- lost interaction, ... state change.
E2K99_18600 [fimA] is linked to Heparin (relation type not given)

[Genes]
E2K99_18600: type 1 fimbrial protein [K07345]
E2K99_22785: type I secretion system permease/ATPase [K11004]
